Organism: Pedobacter psychroterrae. Proteins placed by automatic annotation (unreviewed entries).

Sub-pathway: 7,8-diaminononanoate from 8-amino-7-oxononanoate (SAM route)
Step 1 of 1: adenosylmethionine--8-amino-7-oxononanoate transaminase (EC 2.6.1.62). Genes: bioA (EZ437_12995, A0A4R0NLE6)
  (8S)-8-amino-7-oxononanoate + S-adenosyl-L-methionine = S-adenosyl-4-methylsulfanyl-2-oxobutanoate + (7R,8S)-7,8-diammoniononanoate [RHEA:16861]

Sub-pathway: biotin from 7,8-diaminononanoate
Step 1 of 2: dethiobiotin synthase (EC 6.3.3.3). Genes: bioD (EZ437_18705, A0A4R0NG06)
  (7R,8S)-7,8-diammoniononanoate + CO2 + ATP = (4R,5S)-dethiobiotin + ADP + phosphate + 3 H(+) [RHEA:15805]
  (7R,8S)-8-amino-7-(carboxyamino)nonanoate + ATP = (4R,5S)-dethiobiotin + ADP + phosphate + H(+) [RHEA:63684]
Step 2 of 2: biotin synthase (EC 2.8.1.6). Genes: bioB (EZ437_15480, A0A4R0NJV9)
  (4R,5S)-dethiobiotin + (sulfur carrier)-SH + 2 reduced [2Fe-2S]-[ferredoxin] + 2 S-adenosyl-L-methionine = (sulfur carrier)-H + biotin + 2 5'-deoxyadenosine + 2 L-methionine + 2 oxidized [2Fe-2S]-[ferredoxin] [RHEA:22060]

Pathway: biotin biosynthesis (cofactor biosynthesis) in Pedobacter psychroterrae.
